AGORA2 Enterococcus durans IPLA 655: Pentose phosphate pathway
Organism: Enterococcus durans IPLA 655
24 reactions and 40 genes.

1. 5-dehydro-D-gluconate reductase (5DGLCNR), EC 1.1.1.69
   5-Dehydro-D-gluconate + H+ + NADPH <=> D-gluconate + NADP+  (cytosol)
   Genes: CJZ72_RS06190 or CJZ72_RS03745

2. Gluconate dehydratase (GLCND), EC 4.2.1.39
   D-gluconate => 2-Dehydro-3-deoxy-D-gluconate + H2O  (cytosol)
   Genes: H318_RS18950

3. gluconokinase (GNK), EC 2.7.1.12
   ATP + D-gluconate => 6-Phospho-D-gluconate + ADP + H+  (cytosol)
   Genes: H318_RS30200 or H318_RS30200

4. Phosphogluconate Dehydrogenase (GND), EC 1.1.1.351, 1.1.1.44
   6-Phospho-D-gluconate + NADP+ => CO2 + NADPH + D-ribulose 5-phosphate(2-)  (cytosol)
   Genes: 1288492.4.9_18.peg

5. Ribulose 5-Phosphate 3-Epimerase (RPE), EC 5.1.3.1
   D-ribulose 5-phosphate(2-) <=> D-xylulose 5-phosphate(2-)  (cytosol)
   Genes: (H318_RS16420 or WP_016177752.1) or (WP_005880979.1 or H318_RS29670)

6. D-xylulose-5-phosphate:thiamin diphosphate glycolaldehydetransferase (TDPGAT)
   H+ + Thiamine diphosphate + D-xylulose 5-phosphate(2-) <=> alpha,beta-Dihydroxyethyl-ThDP + Glyceraldehyde 3-phosphate  (cytosol)
   Genes: WP_005877574.1

7. 2-Deoxy-D-ribose-5-phosphate acetaldehyde-lyase (DRPAr), EC 4.1.2.4
   2-deoxy-D-ribose 5-phosphate(2-) <=> Acetaldehyde + Glyceraldehyde 3-phosphate  (cytosol)
   Genes: H318_RS29425

8. 2-dehydro-3-deoxy-D-gluconate-6-phosphate (EDA_R), EC 4.1.2.14
   2-Dehydro-3-deoxy-D-gluconate 6-phosphate <=> Glyceraldehyde 3-phosphate + Pyruvate  (cytosol)
   Genes: 1288492.4.1387_1.peg or 1288492.4.223_1.peg or 1288492.4.546_1.peg or 1288492.4.634_1.peg

9. Transketolase (TKT1), EC 2.2.1.1
   alpha-D-Ribose 5-phosphate + D-xylulose 5-phosphate(2-) <=> Glyceraldehyde 3-phosphate + Sedoheptulose 7-phosphate  (cytosol)
   Genes: 1288492.4.472_42.peg

10. Transketolase (TKT2), EC 2.2.1.1
   D-Erythrose 4-phosphate + D-xylulose 5-phosphate(2-) <=> D-Fructose 6-phosphate + Glyceraldehyde 3-phosphate  (cytosol)
   Genes: 1288492.4.472_42.peg

11. ATPSedoheptulose 7-phosphate 1-phosphotransferase (PFK_3), EC 2.7.1.11
   ATP + Sedoheptulose 7-phosphate => ADP + H+ + Sedoheptulose 1,7-bisphosphate  (cytosol)
   Genes: (pfkA or H318_RS16075) or (H318_RS21755 or H318_RS21145 or H318_RS17150)

12. Sedoheptulose 1,7-bisphosphate D-glyceraldehyde-3-phosphate-lyase (FBA3), EC 4.1.2.13
   Sedoheptulose 1,7-bisphosphate <=> Dihydroxyacetone phosphate + D-Erythrose 4-phosphate  (cytosol)
   Genes: H318_RS18000

13. Ribose-5-Phosphate Isomerase (RPI), EC 5.3.1.6
   alpha-D-Ribose 5-phosphate <=> D-ribulose 5-phosphate(2-)  (cytosol)
   Genes: 1288492.4.2751_39.peg

14. Deoxyribokinase (DRBK), EC 2.7.1.15
   ATP + 2-deoxy-D-ribose => 2-deoxy-D-ribose 5-phosphate(2-) + ADP + H+  (cytosol)
   Genes: H318_RS26095 or WP_005879299.1

15. 2-Deoxy-D-Ribose 1-Phosphate 1, 5-Phosphomutase Ec:5.4.2.7 (r0570)
   2-Deoxy-D-ribose 1-phosphate <=> 2-deoxy-D-ribose 5-phosphate(2-)  (cytosol)
   Genes: H318_RS29395 or deoB

16. beta-D-Glucose-6-phosphateNADP+ 1-oxoreductase (G6PBDH), EC 1.1.1.49
   beta-D-glucose 6-phosphate + NADP+ <=> 6-phospho-D-glucono-1,5-lactone + H+ + NADPH  (cytosol)
   Genes: 1288492.4.2836_46.peg

17. 6-Phosphogluconolactonase (PGL), EC 3.1.1.31
   6-phospho-D-glucono-1,5-lactone + H2O => 6-Phospho-D-gluconate + H+  (cytosol)
   Genes: 1288492.4.2107_32.peg

18. glucose 6-phosphate dehydrogenase (G6PDH2)
   D-Glucose 6-phosphate + NADP+ => 6-phospho-D-glucono-1,5-lactone + H+ + NADPH  (cytosol)
   Genes: 1288492.4.2836_46.peg

19. beta-D-Glucose:NAD+ 1-oxoreductase (GNOX), EC 1.1.1.47
   beta D-glucose + NAD+ <=> Gluconolactone + H+ + NADH  (cytosol)
   Genes: 1288492.4.1473_16.peg or 1288492.4.498_16.peg

20. beta-D-Glucose:NADP+ 1-oxoreductase (GNOXy), EC 1.1.1.47
   beta D-glucose + NADP+ <=> Gluconolactone + H+ + NADPH  (cytosol)
   Genes: 1288492.4.1473_16.peg or 1288492.4.498_16.peg

21. ATP:Sedoheptulose 1-Phosphotransferase (HMR_9800), EC 2.7.1.3
   Sedoheptulose + ATP <=> Sedoheptulose 1-phosphate + ADP + H+  (cytosol)
   Genes: H318_RS29445

22. Phosphopentomutase (PPM), EC 5.4.2.-, 5.4.2.2, 5.4.2.7
   alpha-D-Ribose 1-phosphate <=> alpha-D-Ribose 5-phosphate  (cytosol)
   Genes: (H318_RS29395 or deoB) or (H318_RS17915 or H318_RS21195 or WP_005875444.1 or H318_RS17290)

23. Phosphoribosylpyrophosphate Synthetase (PRPPS), EC 2.7.6.1
   ATP + alpha-D-Ribose 5-phosphate <=> AMP + H+ + 5-Phospho-alpha-D-ribose 1-diphosphate  (cytosol)
   Genes: H318_RS16340 or WP_005879327.1 or CJZ72_RS04265 or H318_RS26155

24. Ribokinase (RBK), EC 2.7.1.15
   ATP + D-ribose => ADP + H+ + alpha-D-Ribose 5-phosphate  (cytosol)
   Genes: H318_RS26095 or WP_005879299.1